A KEGG organism pathway
Organism: Stanieria sp. NIES-3757 (Prokaryotes > Bacteria > Cyanobacteriota > Stanieria)
Genes are placed on KEGG's reference pathway by orthology. The organism may not use every step.

[Reaction sequence 1]
(1) Oxaloacetate + Acetyl-CoA <=> Citrate. Citrate + CoA <=> Acetyl-CoA + H2O + Oxaloacetate (R00351, EC 2.3.3.1, 2.3.3.5). Catalysed by citrate synthase: STA3757_37650.
(2) Citrate <=> Isocitrate. Citrate <=> cis-Aconitate + H2O (R01325, EC 4.2.1.3). Catalysed by aconitate hydratase 2 / 2-methylisocitrate dehydratase: acnB (STA3757_05850). Then: Isocitrate <=> cis-Aconitate + H2O (R01900, EC 4.2.1.3). Catalysed by aconitate hydratase 2 / 2-methylisocitrate dehydratase: acnB. Alternatively: Citrate <=> Isocitrate (R01324, EC 4.2.1.3). Catalysed by aconitate hydratase 2 / 2-methylisocitrate dehydratase: acnB.
(3) Isocitrate => 2-Oxoglutarate. Isocitrate + NADP+ <=> Oxalosuccinate + NADPH + H+ (R01899, EC 1.1.1.42). Catalysed by isocitrate dehydrogenase: STA3757_32060. Then: Oxalosuccinate <=> 2-Oxoglutarate + CO2 (R00268, EC 1.1.1.42). Catalysed by isocitrate dehydrogenase: STA3757_32060. Alternatively: Isocitrate + NADP+ <=> 2-Oxoglutarate + CO2 + NADPH + H+ (R00267, EC 1.1.1.42). Catalysed by isocitrate dehydrogenase: STA3757_32060.

[Reaction sequence 2]
(1) Pyruvate + Thiamin diphosphate => 2-(alpha-Hydroxyethyl)thiamine diphosphate. Pyruvate + Thiamin diphosphate <=> 2-(alpha-Hydroxyethyl)thiamine diphosphate + CO2 (R00014, EC 1.2.4.1). Catalysed by pyruvate dehydrogenase E1 component subunit alpha: STA3757_25190; pyruvate dehydrogenase E1 component subunit beta: acoB (STA3757_45480).
(2) 2-(alpha-Hydroxyethyl)thiamine diphosphate + Enzyme N6-(lipoyl)lysine <=> [Dihydrolipoyllysine-residue acetyltransferase] S-acetyldihydrolipoyllysine + Thiamin diphosphate (R03270, EC 1.2.4.1). Catalysed by pyruvate dehydrogenase E1 component subunit alpha: STA3757_25190; pyruvate dehydrogenase E1 component subunit beta: acoB.
(3) [Dihydrolipoyllysine-residue acetyltransferase] S-acetyldihydrolipoyllysine <=> Acetyl-CoA + Enzyme N6-(dihydrolipoyl)lysine. Acetyl-CoA + Enzyme N6-(dihydrolipoyl)lysine <=> CoA + [Dihydrolipoyllysine-residue acetyltransferase] S-acetyldihydrolipoyllysine (R02569, EC 2.3.1.12). Catalysed by pyruvate dehydrogenase E2 component (dihydrolipoyllysine-residue acetyltransferase): pdhC (STA3757_34130).
  Alternative to steps 1-3: Pyruvate => Acetyl-CoA. Pyruvate + CoA + NAD+ <=> Acetyl-CoA + CO2 + NADH + H+ (R00209, EC 1.2.1.104). Catalysed by pyruvate dehydrogenase E1 component subunit alpha: STA3757_25190; pyruvate dehydrogenase E1 component subunit beta: acoB; dihydrolipoyl dehydrogenase: STA3757_23280; pyruvate dehydrogenase E2 component (dihydrolipoyllysine-residue acetyltransferase): pdhC. Alternatively: 2 Reduced ferredoxin + Acetyl-CoA + CO2 + 2 H+ <=> 2 Oxidized ferredoxin + Pyruvate + CoA (R01196, EC 1.2.7.1). Catalysed by pyruvate-ferredoxin/flavodoxin oxidoreductase: STA3757_05320. Alternatively: Pyruvate + CoA + Oxidized flavodoxin <=> Acetyl-CoA + CO2 + Reduced flavodoxin (R10866, EC 1.2.8.1). Catalysed by pyruvate-ferredoxin/flavodoxin oxidoreductase: STA3757_05320.
(4) Enzyme N6-(dihydrolipoyl)lysine <=> Enzyme N6-(lipoyl)lysine. Enzyme N6-(dihydrolipoyl)lysine + NAD+ <=> Enzyme N6-(lipoyl)lysine + NADH + H+ (R07618, EC 1.8.1.4). Catalysed by dihydrolipoyl dehydrogenase: STA3757_23280.

[Reaction sequence 3 (genes listed for only part of it)]
(1) Acetyl-CoA + Oxaloacetate <=> Citrate. Reaction R00351 (STA3757_37650), as in step 1 of reaction sequence 1.
(2) Citrate <=> Isocitrate. Reaction R01325 (acnB), as in step 2 of reaction sequence 1. Then: Reaction R01900 (acnB), as in step 2 of reaction sequence 1. Alternatively: Reaction R01324 (acnB), as in step 2 of reaction sequence 1.
(3) Isocitrate => 2-Oxoglutarate. Reaction R01899 (STA3757_32060), as in step 3 of reaction sequence 1. Then: Reaction R00268 (STA3757_32060), as in step 3 of reaction sequence 1. Alternatively: Reaction R00267 (STA3757_32060), as in step 3 of reaction sequence 1.
(4) 2-Oxoglutarate + Enzyme N6-(lipoyl)lysine => [Dihydrolipoyllysine-residue succinyltransferase] S-succinyldihydrolipoyllysine. Reaction R00621 then R03316 or R01700. No gene is listed for this step.
(5) [Dihydrolipoyllysine-residue succinyltransferase] S-succinyldihydrolipoyllysine <=> Succinyl-CoA + Enzyme N6-(dihydrolipoyl)lysine. Reaction R02570. No gene is listed for this step.
(6) Enzyme N6-(dihydrolipoyl)lysine <=> Enzyme N6-(lipoyl)lysine. Reaction R07618 (STA3757_23280), as in step 4 of reaction sequence 2.
(7) Succinyl-CoA <=> Succinate. ATP + Succinate + CoA <=> ADP + Orthophosphate + Succinyl-CoA (R00405, EC 6.2.1.5). Catalysed by succinyl-CoA synthetase alpha subunit: STA3757_26490; succinyl-CoA synthetase beta subunit: STA3757_26500.
(8) Succinate <=> Fumarate. Quinone + Succinate <=> Hydroquinone + Fumarate (R02164, EC 1.3.5.1). Catalysed by succinate dehydrogenase flavoprotein subunit: sdhA (STA3757_12310); succinate dehydrogenase iron-sulfur subunit: sdhB (STA3757_29080); succinate dehydrogenase cytochrome b subunit: STA3757_47360.
(9) Fumarate <=> (S)-Malate. Reaction R01082. No gene is listed for this step.
(10) (S)-Malate => Oxaloacetate. (S)-Malate + Quinone <=> Oxaloacetate + Hydroquinone (R00361, EC 1.1.5.4). Catalysed by malate dehydrogenase (quinone): STA3757_02950.

[Compounds on the reference map, across all species]
Pyruvate; Acetyl-CoA; 2-Oxoglutarate; Oxaloacetate; Succinate; Thiamin diphosphate; Phosphoenolpyruvate; Succinyl-CoA; Fumarate; (S)-Malate; Citrate; Isocitrate; cis-Aconitate; 2-(alpha-Hydroxyethyl)thiamine diphosphate; Oxalosuccinate; 3-Carboxy-1-hydroxypropyl-ThPP; Enzyme N6-(lipoyl)lysine; Enzyme N6-(dihydrolipoyl)lysine; [Dihydrolipoyllysine-residue succinyltransferase] S-succinyldihydrolipoyllysine; [Dihydrolipoyllysine-residue acetyltransferase] S-acetyldihydrolipoyllysine

This pathway is Citrate cycle (TCA cycle) - Stanieria sp. NIES-3757.
KEGG pathway stan00020
Class: Metabolism > Carbohydrate metabolism

The citrate cycle (TCA cycle, Krebs cycle) is an important aerobic pathway for the final steps of the oxidation of carbohydrates and fatty acids. The cycle starts with acetyl-CoA, the activated form of acetate, derived from glycolysis and pyruvate oxidation for carbohydrates and from beta oxidation of fatty acids. The two-carbon acetyl group in acetyl-CoA is transferred to the four-carbon compound of oxaloacetate to form the six-carbon compound of citrate. In a series of reactions two carbons in citrate are oxidized to CO2 and the reaction pathway supplies NADH for use in the oxidative phosphorylation and other metabolic processes. The pathway also supplies important precursor metabolites including 2-oxoglutarate. At the end of the cycle the remaining four-carbon part is transformed back to oxaloacetate. According to the genome sequence data, many organisms seem to lack genes for the full cycle, but contain genes for specific segments.

[Modules complete in this genome]
  Citrate cycle, first carbon oxidation, oxaloacetate => 2-oxoglutarate (M00010)
  Pyruvate oxidation, pyruvate => acetyl-CoA (M00307)

[Related pathways]
  Glycolysis / Gluconeogenesis; Ascorbate and aldarate metabolism; Fatty acid biosynthesis; Fatty acid degradation; Oxidative phosphorylation; Arginine biosynthesis; Alanine, aspartate and glutamate metabolism; Valine, leucine and isoleucine degradation; Tyrosine metabolism; D-Amino acid metabolism; Glyoxylate and dicarboxylate metabolism
